Nucleotide metabolism > purines > catabolism > NSH1-NSH2 nucleoside hydrolase heterodimer > component NSH1
Sorghum bicolor, MapMan bin assignment (PLAZA 5.0)

Identifier: 6.1.5.3.1
Parent bin: Nucleotide metabolism > purines > catabolism > NSH1-NSH2 nucleoside hydrolase heterodimer

Genes assigned to this bin (2):
- LOC8061693 (probable uridine nucleosidase 2)
- LOC110437049 (probable uridine nucleosidase 1)
